Organism: Solanum lycopersicum
Source: MapMan bin assignment (PLAZA 5.0)

Protein (2):
- Solyc02g091000.4
- LOC101250111 (uncharacterized LOC101250111)

Regulatory protein (3):
LOC101265885, Solyc04g054480.3, Solyc06g060160.3

Regulatory protein (2):
- Solyc08g008460.2
- LOC101250357 (protein KINESIN LIGHT CHAIN-RELATED 2-like)

Matrix polysaccharide-trafficking kinesin (1):
LOC101247910

MapMan bin: Cell wall organisation > cellulose > cellulose synthase complex (CSC) > microtubule-dependent CSC insertion
Identifier: 21.1.1.4
Parent bin: Cell wall organisation > cellulose > cellulose synthase complex (CSC)
Child terms with annotated genes: Cell wall organisation > cellulose > cellulose synthase complex (CSC) > microtubule-dependent CSC insertion > microtubule-interacting protein (CC) (2); Cell wall organisation > cellulose > cellulose synthase complex (CSC) > microtubule-dependent CSC insertion > regulatory protein (CSI) (3); Cell wall organisation > cellulose > cellulose synthase complex (CSC) > microtubule-dependent CSC insertion > regulatory protein (CMU) (2); Cell wall organisation > cellulose > cellulose synthase complex (CSC) > microtubule-dependent CSC insertion > matrix polysaccharide-trafficking kinesin (FRA) (1)
